MapMan bin: RNA processing > pre-mRNA splicing > U12-type-intron-specific minor spliceosome > U11/U12 small nuclear ribonucleoprotein particle (snRNP)
Species: Secale cereale
Database: MapMan bin assignment (PLAZA 5.0)
Identifier: 16.2.4.2
Parent bin: RNA processing > pre-mRNA splicing > U12-type-intron-specific minor spliceosome
Child terms with annotated genes: RNA processing > pre-mRNA splicing > U12-type-intron-specific minor spliceosome > U11/U12 small nuclear ribonucleoprotein particle (snRNP) > protein factor (U11/U12-20K) (1); RNA processing > pre-mRNA splicing > U12-type-intron-specific minor spliceosome > U11/U12 small nuclear ribonucleoprotein particle (snRNP) > protein factor (U11/U12-25K) (1); RNA processing > pre-mRNA splicing > U12-type-intron-specific minor spliceosome > U11/U12 small nuclear ribonucleoprotein particle (snRNP) > RNA chaperone (U11/U12-31K) (1); RNA processing > pre-mRNA splicing > U12-type-intron-specific minor spliceosome > U11/U12 small nuclear ribonucleoprotein particle (snRNP) > protein factor (U11/U12-65K) (6)

RNA processing > pre-mRNA splicing > U12-type-intron-specific minor spliceosome > U11/U12 small nuclear ribonucleoprotein particle (snRNP) > protein factor (U11/U12-20K) (1):
- GWHGASIY014639

RNA processing > pre-mRNA splicing > U12-type-intron-specific minor spliceosome > U11/U12 small nuclear ribonucleoprotein particle (snRNP) > protein factor (U11/U12-25K) (1):
GWHGASIY011375

RNA processing > pre-mRNA splicing > U12-type-intron-specific minor spliceosome > U11/U12 small nuclear ribonucleoprotein particle (snRNP) > RNA chaperone (U11/U12-31K) (1):
GWHGASIY027776

RNA processing > pre-mRNA splicing > U12-type-intron-specific minor spliceosome > U11/U12 small nuclear ribonucleoprotein particle (snRNP) > protein factor (U11/U12-65K) (6):
- GWHGASIY000974
- GWHGASIY001982
- GWHGASIY007582
- GWHGASIY030894
- GWHGASIY030900
- GWHGASIY042181
